# Phytohormone action > signalling peptides > CRP (cysteine-rich-peptide) category > GASA/GAST-peptide activity > GASA-precursor polypeptide

Organism: Trochodendron aralioides
Source: MapMan bin assignment (PLAZA 5.0)

Genes assigned to this bin (9):
TAR374G0559, TAR374G1697, TAR622G1152, TAR624G1343, TAR625G0163, TAR628G0125, TAR628G0168, TAR628G1541, TAR636G2305

Identifier: 11.10.2.1.1
Parent bin: Phytohormone action > signalling peptides > CRP (cysteine-rich-peptide) category > GASA/GAST-peptide activity
